Entner-Doudoroff pathway in Legionella sainthelensi

Class: Carbohydrate metabolism. Proteins placed by automatic annotation (unreviewed entries).

Member: phosphogluconate dehydratase (EC 4.2.1.12). Genes: edd (CAB17_00810, A0A2H5FGR8)
  6-phospho-D-gluconate = 2-dehydro-3-deoxy-6-phospho-D-gluconate + H2O [RHEA:17277]
